L-arabinose degradation via L-ribulose in Streptomyces stelliscabiei

Class: Carbohydrate degradation. Proteins placed by automatic annotation (unreviewed entries).

Sub-pathway: D-xylulose 5-phosphate from L-arabinose (bacterial route)
Step 1 of 3: L-arabinose isomerase (EC 5.3.1.4). Genes: araA (H4687_009006, A0A8I0PEU8)
  beta-L-arabinopyranose = L-ribulose [RHEA:14821]
Step 2 of 3: ribulokinase (EC 2.7.1.16). Genes: araB (H4687_009005, A0A8I0PAH7)
  L-ribulose + ATP = L-ribulose 5-phosphate + ADP + H(+) [RHEA:22072]
  D-ribulose + ATP = D-ribulose 5-phosphate + ADP + H(+) [RHEA:17601]
